Pyridoxine 5'-phosphate biosynthesis in Zestomonas carbonaria

Class: Cofactor biosynthesis. Proteins placed by automatic annotation (unreviewed entries).

Sub-pathway: pyridoxine 5'-phosphate from D-erythrose 4-phosphate
Step 2 of 5: 4-phosphoerythronate dehydrogenase (EC 1.1.1.290). Genes: pdxB (PSEWESI4_04430, A0A7U7ES06)
  4-phospho-D-erythronate + NAD(+) = (R)-3-hydroxy-2-oxo-4-phosphooxybutanoate + NADH + H(+) [RHEA:18829]
Step 3 of 5: phosphoserine transaminase (EC 2.6.1.52). Genes: serC (PSEWESI4_04006, A0A7U7ET10)
  4-(phosphooxy)-L-threonine + 2-oxoglutarate = (R)-3-hydroxy-2-oxo-4-phosphooxybutanoate + L-glutamate [RHEA:16573]
  O-phospho-L-serine + 2-oxoglutarate = 3-phosphooxypyruvate + L-glutamate [RHEA:14329]
Step 4 of 5: 4-hydroxythreonine-4-phosphate dehydrogenase (EC 1.1.1.262). Genes: pdxA (PSEWESI4_01275, A0A7U7I890)
  4-(phosphooxy)-L-threonine + NAD(+) = 3-amino-2-oxopropyl phosphate + CO2 + NADH [RHEA:32275]
Step 5 of 5: pyridoxine 5'-phosphate synthase (EC 2.6.99.2). Genes: pdxJ (PSEWESI4_03418, A0A7U7IBN7)
  3-amino-2-oxopropyl phosphate + 1-deoxy-D-xylulose 5-phosphate = pyridoxine 5'-phosphate + phosphate + 2 H2O + H(+) [RHEA:15265]
